# CDK5R1
Organism: Homo sapiens
Modification: phosphorylation
Evidence: text mining, prediction, high-throughput screens or automatic expansion of pathway diagrams; not curated as such by hand; the effect may be indirect
Protein name: Cyclin-dependent kinase 5 activator 1

Proteins and sites reported downstream:
- ATM: Ser794 [Sparser; PMID 23532176, 25247188, 27663141]
- DAB1: Ser524 [RLIMS-P; PMID 23506116]
- DBN1: Ser142 [Sparser; PMID 23979715, 25945928, 27068241]
- DPYSL2: Ser522 [Sparser; PMID 27609071, 29758318, 31680630, 33478555, 34773219]
- EZR: Thr235 [Sparser; PMID 16510591, 32098334]
- GRIN2B: Ser1116 [Sparser; PMID 24607229]
- HDAC1: Ser421 [Sparser; PMID 32683534]
- HMGB1: Ser181 [Sparser; PMID 23153957]
- LMTK2: Ser1450 [RLIMS-P; PMID 22220831]
- NR3C1: Ser211 [Sparser]
- PEBP1: Thr42 [Sparser; PMID 30311561]
- PPARG: Ser273 [RLIMS-P, Sparser; PMID 20651677, 23371897, 23562662, 25083916, 27352979, 27483259, 28611668, 29311579, 30248999, 31581474, 32024237, 32249683]
- PPP1R1B: Thr75 [Sparser; PMID 11050161, 12956723, 20156529, 22952905, 26488498, 26979514, 28881851]
- SEPTIN5: Ser327 [RLIMS-P; PMID 18385322]
- WASF1: Ser310 [Sparser; PMID 20403076, 26634693]; Ser397 [Sparser; PMID 20403076, 26634693]; Ser441 [Sparser; PMID 20403076, 26634693]